MapMan bin: Protein translocation > plasmodesmata intercellular trafficking
Species: Cardamine hirsuta
Database: MapMan bin assignment (PLAZA 5.0)
Identifier: 23.6
Parent bin: Protein translocation
Child terms with annotated genes: Protein translocation > plasmodesmata intercellular trafficking > regulatory protein (SIEL) (1); Protein translocation > plasmodesmata intercellular trafficking > regulatory protein (MPB2C) (1)

Protein translocation > plasmodesmata intercellular trafficking > regulatory protein (SIEL) (1):
CARHR083120

Protein translocation > plasmodesmata intercellular trafficking > regulatory protein (MPB2C) (1):
- CARHR205070
